Regulon: PGSC0003DMG400037029 targets (part 1 of 3)
Species: Solanum tuberosum
Database: PlantRegMap
Method: promoter scan with the factor's binding motif, no further support

Genes with the motif in their promoter (3454):
35G BCAT1 BEL30 BEL5 CAT1 CKX3 EIF5A3 F3H FLS MBP10 MED20 PFK PGSC0003DMG400000008 PGSC0003DMG400000009 PGSC0003DMG400000010 PGSC0003DMG400000017 PGSC0003DMG400000023 PGSC0003DMG400000031 PGSC0003DMG400000038 PGSC0003DMG400000040 PGSC0003DMG400000045 PGSC0003DMG400000067 PGSC0003DMG400000081 PGSC0003DMG400000091 PGSC0003DMG400000122
PGSC0003DMG400000132 PGSC0003DMG400000136 PGSC0003DMG400000140 PGSC0003DMG400000176 PGSC0003DMG400000178 PGSC0003DMG400000184 PGSC0003DMG400000191 PGSC0003DMG400000199 PGSC0003DMG400000229 PGSC0003DMG400000231 PGSC0003DMG400000236 PGSC0003DMG400000277 PGSC0003DMG400000296 PGSC0003DMG400000311 PGSC0003DMG400000313 PGSC0003DMG400000323 PGSC0003DMG400000327 PGSC0003DMG400000328 PGSC0003DMG400000347 PGSC0003DMG400000349 PGSC0003DMG400000357 PGSC0003DMG400000358 PGSC0003DMG400000379 PGSC0003DMG400000389 PGSC0003DMG400000395
PGSC0003DMG400000396 PGSC0003DMG400000399 PGSC0003DMG400000409 PGSC0003DMG400000429 PGSC0003DMG400000431 PGSC0003DMG400000434 PGSC0003DMG400000439 PGSC0003DMG400000443 PGSC0003DMG400000456 PGSC0003DMG400000459 PGSC0003DMG400000460 PGSC0003DMG400000465 PGSC0003DMG400000468 PGSC0003DMG400000478 PGSC0003DMG400000502 PGSC0003DMG400000536 PGSC0003DMG400000537 PGSC0003DMG400000551 PGSC0003DMG400000552 PGSC0003DMG400000553 PGSC0003DMG400000565 PGSC0003DMG400000580 PGSC0003DMG400000588 PGSC0003DMG400000596 PGSC0003DMG400000622
PGSC0003DMG400000625 PGSC0003DMG400000638 PGSC0003DMG400000643 PGSC0003DMG400000653 PGSC0003DMG400000663 PGSC0003DMG400000671 PGSC0003DMG400000704 PGSC0003DMG400000707 PGSC0003DMG400000714 PGSC0003DMG400000715 PGSC0003DMG400000716 PGSC0003DMG400000718 PGSC0003DMG400000719 PGSC0003DMG400000725 PGSC0003DMG400000738 PGSC0003DMG400000746 PGSC0003DMG400000761 PGSC0003DMG400000781 PGSC0003DMG400000786 PGSC0003DMG400000792 PGSC0003DMG400000839 PGSC0003DMG400000872 PGSC0003DMG400000874 PGSC0003DMG400000886 PGSC0003DMG400000896
PGSC0003DMG400000898 PGSC0003DMG400000902 PGSC0003DMG400000905 PGSC0003DMG400000907 PGSC0003DMG400000912 PGSC0003DMG400000917 PGSC0003DMG400000922 PGSC0003DMG400000926 PGSC0003DMG400000935 PGSC0003DMG400000941 PGSC0003DMG400000951 PGSC0003DMG400000971 PGSC0003DMG400000978 PGSC0003DMG400000983 PGSC0003DMG400001015 PGSC0003DMG400001028 PGSC0003DMG400001035 PGSC0003DMG400001038 PGSC0003DMG400001042 PGSC0003DMG400001052 PGSC0003DMG400001060 PGSC0003DMG400001065 PGSC0003DMG400001066 PGSC0003DMG400001067 PGSC0003DMG400001069
PGSC0003DMG400001077 PGSC0003DMG400001106 PGSC0003DMG400001117 PGSC0003DMG400001121 PGSC0003DMG400001128 PGSC0003DMG400001176 PGSC0003DMG400001188 PGSC0003DMG400001223 PGSC0003DMG400001233 PGSC0003DMG400001244 PGSC0003DMG400001252 PGSC0003DMG400001263 PGSC0003DMG400001292 PGSC0003DMG400001302 PGSC0003DMG400001325 PGSC0003DMG400001332 PGSC0003DMG400001353 PGSC0003DMG400001397 PGSC0003DMG400001398 PGSC0003DMG400001402 PGSC0003DMG400001408 PGSC0003DMG400001428 PGSC0003DMG400001434 PGSC0003DMG400001444 PGSC0003DMG400001445
PGSC0003DMG400001453 PGSC0003DMG400001454 PGSC0003DMG400001458 PGSC0003DMG400001463 PGSC0003DMG400001464 PGSC0003DMG400001465 PGSC0003DMG400001470 PGSC0003DMG400001532 PGSC0003DMG400001536 PGSC0003DMG400001571 PGSC0003DMG400001591 PGSC0003DMG400001615 PGSC0003DMG400001622 PGSC0003DMG400001628 PGSC0003DMG400001636 PGSC0003DMG400001647 PGSC0003DMG400001652 PGSC0003DMG400001658 PGSC0003DMG400001662 PGSC0003DMG400001683 PGSC0003DMG400001688 PGSC0003DMG400001709 PGSC0003DMG400001715 PGSC0003DMG400001716 PGSC0003DMG400001725
PGSC0003DMG400001737 PGSC0003DMG400001754 PGSC0003DMG400001761 PGSC0003DMG400001777 PGSC0003DMG400001785 PGSC0003DMG400001791 PGSC0003DMG400001830 PGSC0003DMG400001831 PGSC0003DMG400001832 PGSC0003DMG400001842 PGSC0003DMG400001845 PGSC0003DMG400001854 PGSC0003DMG400001866 PGSC0003DMG400001885 PGSC0003DMG400001896 PGSC0003DMG400001986 PGSC0003DMG400002012 PGSC0003DMG400002021 PGSC0003DMG400002022 PGSC0003DMG400002023 PGSC0003DMG400002044 PGSC0003DMG400002075 PGSC0003DMG400002086 PGSC0003DMG400002100 PGSC0003DMG400002103
PGSC0003DMG400002107 PGSC0003DMG400002120 PGSC0003DMG400002126 PGSC0003DMG400002129 PGSC0003DMG400002141 PGSC0003DMG400002153 PGSC0003DMG400002161 PGSC0003DMG400002166 PGSC0003DMG400002184 PGSC0003DMG400002199 PGSC0003DMG400002200 PGSC0003DMG400002225 PGSC0003DMG400002231 PGSC0003DMG400002233 PGSC0003DMG400002239 PGSC0003DMG400002246 PGSC0003DMG400002249 PGSC0003DMG400002255 PGSC0003DMG400002277 PGSC0003DMG400002301 PGSC0003DMG400002320 PGSC0003DMG400002336 PGSC0003DMG400002417 PGSC0003DMG400002445 PGSC0003DMG400002448
PGSC0003DMG400002488 PGSC0003DMG400002489 PGSC0003DMG400002495 PGSC0003DMG400002504 PGSC0003DMG400002523 PGSC0003DMG400002526 PGSC0003DMG400002537 PGSC0003DMG400002555 PGSC0003DMG400002574 PGSC0003DMG400002578 PGSC0003DMG400002579 PGSC0003DMG400002582 PGSC0003DMG400002586 PGSC0003DMG400002590 PGSC0003DMG400002595 PGSC0003DMG400002620 PGSC0003DMG400002622 PGSC0003DMG400002650 PGSC0003DMG400002658 PGSC0003DMG400002668 PGSC0003DMG400002671 PGSC0003DMG400002686 PGSC0003DMG400002687 PGSC0003DMG400002695 PGSC0003DMG400002707
PGSC0003DMG400002711 PGSC0003DMG400002725 PGSC0003DMG400002731 PGSC0003DMG400002741 PGSC0003DMG400002759 PGSC0003DMG400002763 PGSC0003DMG400002772 PGSC0003DMG400002786 PGSC0003DMG400002792 PGSC0003DMG400002807 PGSC0003DMG400002816 PGSC0003DMG400002821 PGSC0003DMG400002823 PGSC0003DMG400002832 PGSC0003DMG400002847 PGSC0003DMG400002849 PGSC0003DMG400002855 PGSC0003DMG400002857 PGSC0003DMG400002865 PGSC0003DMG400002871 PGSC0003DMG400002886 PGSC0003DMG400002890 PGSC0003DMG400002913 PGSC0003DMG400002920 PGSC0003DMG400002922
PGSC0003DMG400002927 PGSC0003DMG400002930 PGSC0003DMG400002938 PGSC0003DMG400002947 PGSC0003DMG400002954 PGSC0003DMG400002958 PGSC0003DMG400003002 PGSC0003DMG400003003 PGSC0003DMG400003061 PGSC0003DMG400003077 PGSC0003DMG400003081 PGSC0003DMG400003082 PGSC0003DMG400003086 PGSC0003DMG400003088 PGSC0003DMG400003123 PGSC0003DMG400003139 PGSC0003DMG400003144 PGSC0003DMG400003175 PGSC0003DMG400003189 PGSC0003DMG400003194 PGSC0003DMG400003210 PGSC0003DMG400003214 PGSC0003DMG400003236 PGSC0003DMG400003248 PGSC0003DMG400003271
PGSC0003DMG400003296 PGSC0003DMG400003305 PGSC0003DMG400003309 PGSC0003DMG400003315 PGSC0003DMG400003319 PGSC0003DMG400003321 PGSC0003DMG400003329 PGSC0003DMG400003339 PGSC0003DMG400003367 PGSC0003DMG400003415 PGSC0003DMG400003420 PGSC0003DMG400003453 PGSC0003DMG400003513 PGSC0003DMG400003515 PGSC0003DMG400003525 PGSC0003DMG400003546 PGSC0003DMG400003547 PGSC0003DMG400003550 PGSC0003DMG400003556 PGSC0003DMG400003576 PGSC0003DMG400003587 PGSC0003DMG400003591 PGSC0003DMG400003611 PGSC0003DMG400003615 PGSC0003DMG400003623
PGSC0003DMG400003640 PGSC0003DMG400003642 PGSC0003DMG400003662 PGSC0003DMG400003664 PGSC0003DMG400003692 PGSC0003DMG400003695 PGSC0003DMG400003721 PGSC0003DMG400003754 PGSC0003DMG400003764 PGSC0003DMG400003790 PGSC0003DMG400003792 PGSC0003DMG400003795 PGSC0003DMG400003800 PGSC0003DMG400003816 PGSC0003DMG400003837 PGSC0003DMG400003839 PGSC0003DMG400003850 PGSC0003DMG400003867 PGSC0003DMG400003901 PGSC0003DMG400003921 PGSC0003DMG400003923 PGSC0003DMG400003929 PGSC0003DMG400003953 PGSC0003DMG400003976 PGSC0003DMG400003985
PGSC0003DMG400003986 PGSC0003DMG400003999 PGSC0003DMG400004009 PGSC0003DMG400004012 PGSC0003DMG400004041 PGSC0003DMG400004052 PGSC0003DMG400004054 PGSC0003DMG400004059 PGSC0003DMG400004061 PGSC0003DMG400004065 PGSC0003DMG400004077 PGSC0003DMG400004081 PGSC0003DMG400004084 PGSC0003DMG400004093 PGSC0003DMG400004119 PGSC0003DMG400004133 PGSC0003DMG400004134 PGSC0003DMG400004150 PGSC0003DMG400004159 PGSC0003DMG400004163 PGSC0003DMG400004167 PGSC0003DMG400004172 PGSC0003DMG400004191 PGSC0003DMG400004195 PGSC0003DMG400004256
PGSC0003DMG400004272 PGSC0003DMG400004273 PGSC0003DMG400004274 PGSC0003DMG400004277 PGSC0003DMG400004283 PGSC0003DMG400004320 PGSC0003DMG400004328 PGSC0003DMG400004347 PGSC0003DMG400004374 PGSC0003DMG400004429 PGSC0003DMG400004444 PGSC0003DMG400004474 PGSC0003DMG400004478 PGSC0003DMG400004506 PGSC0003DMG400004549 PGSC0003DMG400004596 PGSC0003DMG400004600 PGSC0003DMG400004602 PGSC0003DMG400004607 PGSC0003DMG400004608 PGSC0003DMG400004616 PGSC0003DMG400004658 PGSC0003DMG400004668 PGSC0003DMG400004675 PGSC0003DMG400004706
PGSC0003DMG400004714 PGSC0003DMG400004749 PGSC0003DMG400004762 PGSC0003DMG400004780 PGSC0003DMG400004781 PGSC0003DMG400004786 PGSC0003DMG400004794 PGSC0003DMG400004801 PGSC0003DMG400004825 PGSC0003DMG400004826 PGSC0003DMG400004852 PGSC0003DMG400004853 PGSC0003DMG400004865 PGSC0003DMG400004868 PGSC0003DMG400004899 PGSC0003DMG400004900 PGSC0003DMG400004921 PGSC0003DMG400004936 PGSC0003DMG400004953 PGSC0003DMG400004968 PGSC0003DMG400004970 PGSC0003DMG400004980 PGSC0003DMG400004984 PGSC0003DMG400004989 PGSC0003DMG400004995
PGSC0003DMG400005017 PGSC0003DMG400005019 PGSC0003DMG400005037 PGSC0003DMG400005052 PGSC0003DMG400005073 PGSC0003DMG400005080 PGSC0003DMG400005082 PGSC0003DMG400005104 PGSC0003DMG400005117 PGSC0003DMG400005123 PGSC0003DMG400005129 PGSC0003DMG400005136 PGSC0003DMG400005143 PGSC0003DMG400005144 PGSC0003DMG400005145 PGSC0003DMG400005179 PGSC0003DMG400005261 PGSC0003DMG400005305 PGSC0003DMG400005322 PGSC0003DMG400005325 PGSC0003DMG400005339 PGSC0003DMG400005341 PGSC0003DMG400005342 PGSC0003DMG400005352 PGSC0003DMG400005358
PGSC0003DMG400005374 PGSC0003DMG400005377 PGSC0003DMG400005386 PGSC0003DMG400005401 PGSC0003DMG400005419 PGSC0003DMG400005470 PGSC0003DMG400005473 PGSC0003DMG400005480 PGSC0003DMG400005486 PGSC0003DMG400005488 PGSC0003DMG400005494 PGSC0003DMG400005604 PGSC0003DMG400005608 PGSC0003DMG400005619 PGSC0003DMG400005620 PGSC0003DMG400005631 PGSC0003DMG400005636 PGSC0003DMG400005649 PGSC0003DMG400005652 PGSC0003DMG400005655 PGSC0003DMG400005670 PGSC0003DMG400005716 PGSC0003DMG400005723 PGSC0003DMG400005747 PGSC0003DMG400005775
PGSC0003DMG400005798 PGSC0003DMG400005807 PGSC0003DMG400005813 PGSC0003DMG400005816 PGSC0003DMG400005830 PGSC0003DMG400005837 PGSC0003DMG400005838 PGSC0003DMG400005840 PGSC0003DMG400005845 PGSC0003DMG400005854 PGSC0003DMG400005865 PGSC0003DMG400005886 PGSC0003DMG400005891 PGSC0003DMG400005892 PGSC0003DMG400005893 PGSC0003DMG400005896 PGSC0003DMG400005897 PGSC0003DMG400005913 PGSC0003DMG400005931 PGSC0003DMG400005947 PGSC0003DMG400005961 PGSC0003DMG400005974 PGSC0003DMG400006003 PGSC0003DMG400006036 PGSC0003DMG400006040
PGSC0003DMG400006076 PGSC0003DMG400006078 PGSC0003DMG400006104 PGSC0003DMG400006108 PGSC0003DMG400006123 PGSC0003DMG400006125 PGSC0003DMG400006132 PGSC0003DMG400006152 PGSC0003DMG400006171 PGSC0003DMG400006198 PGSC0003DMG400006200 PGSC0003DMG400006202 PGSC0003DMG400006224 PGSC0003DMG400006230 PGSC0003DMG400006233 PGSC0003DMG400006238 PGSC0003DMG400006253 PGSC0003DMG400006259 PGSC0003DMG400006277 PGSC0003DMG400006285 PGSC0003DMG400006290 PGSC0003DMG400006292 PGSC0003DMG400006309 PGSC0003DMG400006311 PGSC0003DMG400006321
PGSC0003DMG400006322 PGSC0003DMG400006330 PGSC0003DMG400006349 PGSC0003DMG400006352 PGSC0003DMG400006357 PGSC0003DMG400006363 PGSC0003DMG400006365 PGSC0003DMG400006370 PGSC0003DMG400006373 PGSC0003DMG400006405 PGSC0003DMG400006410 PGSC0003DMG400006415 PGSC0003DMG400006423 PGSC0003DMG400006440 PGSC0003DMG400006447 PGSC0003DMG400006453 PGSC0003DMG400006464 PGSC0003DMG400006468 PGSC0003DMG400006478 PGSC0003DMG400006482 PGSC0003DMG400006487 PGSC0003DMG400006534 PGSC0003DMG400006573 PGSC0003DMG400006632 PGSC0003DMG400006635
PGSC0003DMG400006638 PGSC0003DMG400006640 PGSC0003DMG400006711 PGSC0003DMG400006746 PGSC0003DMG400006770 PGSC0003DMG400006784 PGSC0003DMG400006790 PGSC0003DMG400006797 PGSC0003DMG400006801 PGSC0003DMG400006802 PGSC0003DMG400006811 PGSC0003DMG400006812 PGSC0003DMG400006816 PGSC0003DMG400006820 PGSC0003DMG400006830 PGSC0003DMG400006832 PGSC0003DMG400006834 PGSC0003DMG400006849 PGSC0003DMG400006854 PGSC0003DMG400006857 PGSC0003DMG400006858 PGSC0003DMG400006862 PGSC0003DMG400006867 PGSC0003DMG400006869 PGSC0003DMG400006877
PGSC0003DMG400006903 PGSC0003DMG400006921 PGSC0003DMG400006936 PGSC0003DMG400006945 PGSC0003DMG400006951 PGSC0003DMG400006956 PGSC0003DMG400006959 PGSC0003DMG400006988 PGSC0003DMG400007004 PGSC0003DMG400007011 PGSC0003DMG400007025 PGSC0003DMG400007027 PGSC0003DMG400007051 PGSC0003DMG400007060 PGSC0003DMG400007069 PGSC0003DMG400007073 PGSC0003DMG400007094 PGSC0003DMG400007095 PGSC0003DMG400007102 PGSC0003DMG400007129 PGSC0003DMG400007141 PGSC0003DMG400007143 PGSC0003DMG400007144 PGSC0003DMG400007148 PGSC0003DMG400007163
PGSC0003DMG400007170 PGSC0003DMG400007174 PGSC0003DMG400007183 PGSC0003DMG400007191 PGSC0003DMG400007200 PGSC0003DMG400007207 PGSC0003DMG400007215 PGSC0003DMG400007249 PGSC0003DMG400007271 PGSC0003DMG400007273 PGSC0003DMG400007305 PGSC0003DMG400007316 PGSC0003DMG400007319 PGSC0003DMG400007328 PGSC0003DMG400007331 PGSC0003DMG400007343 PGSC0003DMG400007387 PGSC0003DMG400007404 PGSC0003DMG400007431 PGSC0003DMG400007432 PGSC0003DMG400007532 PGSC0003DMG400007545 PGSC0003DMG400007559 PGSC0003DMG400007560 PGSC0003DMG400007565
PGSC0003DMG400007571 PGSC0003DMG400007576 PGSC0003DMG400007588 PGSC0003DMG400007596 PGSC0003DMG400007627 PGSC0003DMG400007702 PGSC0003DMG400007708 PGSC0003DMG400007733 PGSC0003DMG400007789 PGSC0003DMG400007807 PGSC0003DMG400007830 PGSC0003DMG400007832 PGSC0003DMG400007835 PGSC0003DMG400007843 PGSC0003DMG400007849 PGSC0003DMG400007860 PGSC0003DMG400007862 PGSC0003DMG400007866 PGSC0003DMG400007867 PGSC0003DMG400007868 PGSC0003DMG400007870 PGSC0003DMG400007872 PGSC0003DMG400007892 PGSC0003DMG400007900 PGSC0003DMG400007902
PGSC0003DMG400007905 PGSC0003DMG400007909 PGSC0003DMG400007911 PGSC0003DMG400007954 PGSC0003DMG400007994 PGSC0003DMG400007997 PGSC0003DMG400008000 PGSC0003DMG400008021 PGSC0003DMG400008029 PGSC0003DMG400008048 PGSC0003DMG400008052 PGSC0003DMG400008053 PGSC0003DMG400008057 PGSC0003DMG400008073 PGSC0003DMG400008076 PGSC0003DMG400008080 PGSC0003DMG400008093 PGSC0003DMG400008105 PGSC0003DMG400008123 PGSC0003DMG400008135 PGSC0003DMG400008138 PGSC0003DMG400008153 PGSC0003DMG400008157 PGSC0003DMG400008164 PGSC0003DMG400008193
PGSC0003DMG400008202 PGSC0003DMG400008212 PGSC0003DMG400008218 PGSC0003DMG400008222 PGSC0003DMG400008227 PGSC0003DMG400008300 PGSC0003DMG400008302 PGSC0003DMG400008313 PGSC0003DMG400008324 PGSC0003DMG400008333 PGSC0003DMG400008356 PGSC0003DMG400008374 PGSC0003DMG400008381 PGSC0003DMG400008382 PGSC0003DMG400008396 PGSC0003DMG400008408 PGSC0003DMG400008422 PGSC0003DMG400008444 PGSC0003DMG400008456 PGSC0003DMG400008458 PGSC0003DMG400008481 PGSC0003DMG400008490 PGSC0003DMG400008496 PGSC0003DMG400008497 PGSC0003DMG400008504
PGSC0003DMG400008518 PGSC0003DMG400008532 PGSC0003DMG400008536 PGSC0003DMG400008537 PGSC0003DMG400008552 PGSC0003DMG400008562 PGSC0003DMG400008586 PGSC0003DMG400008595 PGSC0003DMG400008599 PGSC0003DMG400008611 PGSC0003DMG400008614 PGSC0003DMG400008617 PGSC0003DMG400008622 PGSC0003DMG400008629 PGSC0003DMG400008639 PGSC0003DMG400008649 PGSC0003DMG400008660 PGSC0003DMG400008686 PGSC0003DMG400008703 PGSC0003DMG400008708 PGSC0003DMG400008716 PGSC0003DMG400008737 PGSC0003DMG400008744 PGSC0003DMG400008749 PGSC0003DMG400008751
PGSC0003DMG400008754 PGSC0003DMG400008781 PGSC0003DMG400008782 PGSC0003DMG400008818 PGSC0003DMG400008844 PGSC0003DMG400008846 PGSC0003DMG400008848 PGSC0003DMG400008869 PGSC0003DMG400008880 PGSC0003DMG400008884 PGSC0003DMG400008891 PGSC0003DMG400008904 PGSC0003DMG400008921 PGSC0003DMG400008930 PGSC0003DMG400008952 PGSC0003DMG400008956 PGSC0003DMG400008958 PGSC0003DMG400008962 PGSC0003DMG400008982 PGSC0003DMG400008985 PGSC0003DMG400009006 PGSC0003DMG400009017 PGSC0003DMG400009043 PGSC0003DMG400009083 PGSC0003DMG400009095
PGSC0003DMG400009098 PGSC0003DMG400009118 PGSC0003DMG400009124 PGSC0003DMG400009146 PGSC0003DMG400009152 PGSC0003DMG400009165 PGSC0003DMG400009191 PGSC0003DMG400009195 PGSC0003DMG400009196 PGSC0003DMG400009225 PGSC0003DMG400009235 PGSC0003DMG400009245 PGSC0003DMG400009246 PGSC0003DMG400009276 PGSC0003DMG400009277 PGSC0003DMG400009292 PGSC0003DMG400009293 PGSC0003DMG400009295 PGSC0003DMG400009299 PGSC0003DMG400009300 PGSC0003DMG400009303 PGSC0003DMG400009316 PGSC0003DMG400009332 PGSC0003DMG400009340 PGSC0003DMG400009342
PGSC0003DMG400009345 PGSC0003DMG400009352 PGSC0003DMG400009355 PGSC0003DMG400009381 PGSC0003DMG400009382 PGSC0003DMG400009386 PGSC0003DMG400009407 PGSC0003DMG400009423 PGSC0003DMG400009430 PGSC0003DMG400009446 PGSC0003DMG400009451 PGSC0003DMG400009458 PGSC0003DMG400009464 PGSC0003DMG400009472 PGSC0003DMG400009477 PGSC0003DMG400009483 PGSC0003DMG400009526 PGSC0003DMG400009599 PGSC0003DMG400009658 PGSC0003DMG400009665 PGSC0003DMG400009672 PGSC0003DMG400009674 PGSC0003DMG400009677 PGSC0003DMG400009678 PGSC0003DMG400009699
PGSC0003DMG400009700 PGSC0003DMG400009701 PGSC0003DMG400009710 PGSC0003DMG400009714 PGSC0003DMG400009717 PGSC0003DMG400009746 PGSC0003DMG400009767 PGSC0003DMG400009772 PGSC0003DMG400009773 PGSC0003DMG400009778 PGSC0003DMG400009881 PGSC0003DMG400009890 PGSC0003DMG400009910 PGSC0003DMG400009913 PGSC0003DMG400009935 PGSC0003DMG400009959 PGSC0003DMG400009971 PGSC0003DMG400009983 PGSC0003DMG400009984 PGSC0003DMG400009986 PGSC0003DMG400009990 PGSC0003DMG400009994 PGSC0003DMG400010008 PGSC0003DMG400010018 PGSC0003DMG400010034
PGSC0003DMG400010038 PGSC0003DMG400010045 PGSC0003DMG400010046 PGSC0003DMG400010050 PGSC0003DMG400010058 PGSC0003DMG400010080 PGSC0003DMG400010093 PGSC0003DMG400010115 PGSC0003DMG400010123 PGSC0003DMG400010126 PGSC0003DMG400010145 PGSC0003DMG400010146 PGSC0003DMG400010152 PGSC0003DMG400010156 PGSC0003DMG400010158 PGSC0003DMG400010174 PGSC0003DMG400010183 PGSC0003DMG400010221 PGSC0003DMG400010230 PGSC0003DMG400010231 PGSC0003DMG400010235 PGSC0003DMG400010246 PGSC0003DMG400010253 PGSC0003DMG400010273 PGSC0003DMG400010312
PGSC0003DMG400010325 PGSC0003DMG400010334 PGSC0003DMG400010344 PGSC0003DMG400010396 PGSC0003DMG400010415 PGSC0003DMG400010434 PGSC0003DMG400010442 PGSC0003DMG400010443 PGSC0003DMG400010454 PGSC0003DMG400010457 PGSC0003DMG400010467 PGSC0003DMG400010477 PGSC0003DMG400010479 PGSC0003DMG400010485 PGSC0003DMG400010497 PGSC0003DMG400010512 PGSC0003DMG400010517 PGSC0003DMG400010543 PGSC0003DMG400010548 PGSC0003DMG400010549 PGSC0003DMG400010582 PGSC0003DMG400010583 PGSC0003DMG400010606 PGSC0003DMG400010635 PGSC0003DMG400010656
PGSC0003DMG400010668 PGSC0003DMG400010674 PGSC0003DMG400010681 PGSC0003DMG400010730 PGSC0003DMG400010736 PGSC0003DMG400010737 PGSC0003DMG400010741 PGSC0003DMG400010763 PGSC0003DMG400010767 PGSC0003DMG400010768 PGSC0003DMG400010769 PGSC0003DMG400010770 PGSC0003DMG400010771 PGSC0003DMG400010788 PGSC0003DMG400010792 PGSC0003DMG400010797 PGSC0003DMG400010807 PGSC0003DMG400010815 PGSC0003DMG400010831 PGSC0003DMG400010840 PGSC0003DMG400010881 PGSC0003DMG400010899 PGSC0003DMG400010913 PGSC0003DMG400010984 PGSC0003DMG400011002
PGSC0003DMG400011008 PGSC0003DMG400011013 PGSC0003DMG400011018 PGSC0003DMG400011054 PGSC0003DMG400011067 PGSC0003DMG400011084 PGSC0003DMG400011087 PGSC0003DMG400011104 PGSC0003DMG400011154 PGSC0003DMG400011169 PGSC0003DMG400011171 PGSC0003DMG400011183 PGSC0003DMG400011191 PGSC0003DMG400011194 PGSC0003DMG400011196 PGSC0003DMG400011200 PGSC0003DMG400011207 PGSC0003DMG400011216 PGSC0003DMG400011246 PGSC0003DMG400011255 PGSC0003DMG400011311 PGSC0003DMG400011321 PGSC0003DMG400011325 PGSC0003DMG400011332 PGSC0003DMG400011334
PGSC0003DMG400011344 PGSC0003DMG400011376 PGSC0003DMG400011378 PGSC0003DMG400011380 PGSC0003DMG400011426 PGSC0003DMG400011432 PGSC0003DMG400011444 PGSC0003DMG400011447 PGSC0003DMG400011448 PGSC0003DMG400011455 PGSC0003DMG400011475 PGSC0003DMG400011477 PGSC0003DMG400011479 PGSC0003DMG400011482 PGSC0003DMG400011483 PGSC0003DMG400011493 PGSC0003DMG400011520 PGSC0003DMG400011524 PGSC0003DMG400011529 PGSC0003DMG400011545 PGSC0003DMG400011552 PGSC0003DMG400011575 PGSC0003DMG400011589 PGSC0003DMG400011596 PGSC0003DMG400011607
PGSC0003DMG400011632 PGSC0003DMG400011637 PGSC0003DMG400011645 PGSC0003DMG400011648 PGSC0003DMG400011652 PGSC0003DMG400011658 PGSC0003DMG400011660 PGSC0003DMG400011668 PGSC0003DMG400011685 PGSC0003DMG400011691 PGSC0003DMG400011706 PGSC0003DMG400011708 PGSC0003DMG400011721 PGSC0003DMG400011722 PGSC0003DMG400011733 PGSC0003DMG400011741 PGSC0003DMG400011742 PGSC0003DMG400011747 PGSC0003DMG400011763 PGSC0003DMG400011785 PGSC0003DMG400011786 PGSC0003DMG400011809 PGSC0003DMG400011810 PGSC0003DMG400011835 PGSC0003DMG400011858
PGSC0003DMG400011863 PGSC0003DMG400011903 PGSC0003DMG400011904 PGSC0003DMG400011937 PGSC0003DMG400011943 PGSC0003DMG400011973 PGSC0003DMG400011974 PGSC0003DMG400012011 PGSC0003DMG400012026 PGSC0003DMG400012061 PGSC0003DMG400012087 PGSC0003DMG400012098 PGSC0003DMG400012140 PGSC0003DMG400012155 PGSC0003DMG400012165 PGSC0003DMG400012166 PGSC0003DMG400012168 PGSC0003DMG400012169 PGSC0003DMG400012198 PGSC0003DMG400012201 PGSC0003DMG400012217 PGSC0003DMG400012221 PGSC0003DMG400012231 PGSC0003DMG400012242 PGSC0003DMG400012268
PGSC0003DMG400012273 PGSC0003DMG400012286 PGSC0003DMG400012292 PGSC0003DMG400012308 PGSC0003DMG400012313 PGSC0003DMG400012333 PGSC0003DMG400012336 PGSC0003DMG400012395 PGSC0003DMG400012397 PGSC0003DMG400012401 PGSC0003DMG400012403 PGSC0003DMG400012414 PGSC0003DMG400012425 PGSC0003DMG400012445 PGSC0003DMG400012457 PGSC0003DMG400012466 PGSC0003DMG400012472 PGSC0003DMG400012497 PGSC0003DMG400012515 PGSC0003DMG400012516 PGSC0003DMG400012525 PGSC0003DMG400012531 PGSC0003DMG400012533 PGSC0003DMG400012541 PGSC0003DMG400012543
PGSC0003DMG400012572 PGSC0003DMG400012573 PGSC0003DMG400012585 PGSC0003DMG400012602 PGSC0003DMG400012606 PGSC0003DMG400012607 PGSC0003DMG400012630 PGSC0003DMG400012635 PGSC0003DMG400012648 PGSC0003DMG400012653 PGSC0003DMG400012655 PGSC0003DMG400012663 PGSC0003DMG400012711 PGSC0003DMG400012744 PGSC0003DMG400012765 PGSC0003DMG400012774 PGSC0003DMG400012781 PGSC0003DMG400012799 PGSC0003DMG400012802 PGSC0003DMG400012807 PGSC0003DMG400012811 PGSC0003DMG400012815 PGSC0003DMG400012816 PGSC0003DMG400012826 PGSC0003DMG400012856
PGSC0003DMG400012878 PGSC0003DMG400012899 PGSC0003DMG400012904 PGSC0003DMG400012921 PGSC0003DMG400012944 PGSC0003DMG400012950 PGSC0003DMG400012952 PGSC0003DMG400012967 PGSC0003DMG400012971 PGSC0003DMG400012995 PGSC0003DMG400013000 PGSC0003DMG400013010 PGSC0003DMG400013012 PGSC0003DMG400013031 PGSC0003DMG400013055 PGSC0003DMG400013076 PGSC0003DMG400013078 PGSC0003DMG400013081 PGSC0003DMG400013135 PGSC0003DMG400013154 PGSC0003DMG400013192 PGSC0003DMG400013194 PGSC0003DMG400013198 PGSC0003DMG400013235 PGSC0003DMG400013241
PGSC0003DMG400013242 PGSC0003DMG400013258 PGSC0003DMG400013274 PGSC0003DMG400013280 PGSC0003DMG400013285 PGSC0003DMG400013302 PGSC0003DMG400013305 PGSC0003DMG400013324 PGSC0003DMG400013329 PGSC0003DMG400013337 PGSC0003DMG400013342 PGSC0003DMG400013343 PGSC0003DMG400013345 PGSC0003DMG400013353 PGSC0003DMG400013378 PGSC0003DMG400013383 PGSC0003DMG400013405 PGSC0003DMG400013424 PGSC0003DMG400013442 PGSC0003DMG400013455 PGSC0003DMG400013468 PGSC0003DMG400013475 PGSC0003DMG400013478 PGSC0003DMG400013480 PGSC0003DMG400013481
PGSC0003DMG400013490 PGSC0003DMG400013491 PGSC0003DMG400013508 PGSC0003DMG400013510 PGSC0003DMG400013512 PGSC0003DMG400013515 PGSC0003DMG400013537 PGSC0003DMG400013547 PGSC0003DMG400013571 PGSC0003DMG400013575 PGSC0003DMG400013585 PGSC0003DMG400013589 PGSC0003DMG400013591 PGSC0003DMG400013598 PGSC0003DMG400013624 PGSC0003DMG400013629 PGSC0003DMG400013638 PGSC0003DMG400013647 PGSC0003DMG400013648 PGSC0003DMG400013656 PGSC0003DMG400013686 PGSC0003DMG400013691 PGSC0003DMG400013700 PGSC0003DMG400013725 PGSC0003DMG400013729
PGSC0003DMG400013750 PGSC0003DMG400013757 PGSC0003DMG400013825 PGSC0003DMG400013850 PGSC0003DMG400013879 PGSC0003DMG400013883 PGSC0003DMG400013895 PGSC0003DMG400013899 PGSC0003DMG400013900 PGSC0003DMG400013903 PGSC0003DMG400013908 PGSC0003DMG400013979 PGSC0003DMG400013981 PGSC0003DMG400014030 PGSC0003DMG400014033 PGSC0003DMG400014051 PGSC0003DMG400014066 PGSC0003DMG400014096 PGSC0003DMG400014100 PGSC0003DMG400014104 PGSC0003DMG400014109 PGSC0003DMG400014136 PGSC0003DMG400014157 PGSC0003DMG400014170 PGSC0003DMG400014171
PGSC0003DMG400014192 PGSC0003DMG400014202 PGSC0003DMG400014209 PGSC0003DMG400014219 PGSC0003DMG400014220 PGSC0003DMG400014223 PGSC0003DMG400014231 PGSC0003DMG400014233 PGSC0003DMG400014238 PGSC0003DMG400014261 PGSC0003DMG400014264 PGSC0003DMG400014309 PGSC0003DMG400014310 PGSC0003DMG400014327 PGSC0003DMG400014336 PGSC0003DMG400014338 PGSC0003DMG400014343 PGSC0003DMG400014367 PGSC0003DMG400014378 PGSC0003DMG400014380 PGSC0003DMG400014383 PGSC0003DMG400014393 PGSC0003DMG400014405 PGSC0003DMG400014412 PGSC0003DMG400014417
